One subsystem of KBase model GCF_001439585.2, a genome-scale metabolic model of Aneurinibacillus sp. XH2: 28 reactions and 36 genes.
The model file names no subsystems; reactions are grouped by the subsystem or pathway that their identifiers have in BiGG, VMH, KEGG or MetaCyc, so a group may be only a fragment of its pathway.

1. trans-4-Hydroxy-L-proline 2-epimerase, EC 5.1.1.8
   trans-4-Hydroxy-L-proline ⇌ cis-4-Hydroxy-D-proline  (cytosol)
   Genes: ACH33_RS11370

2. cis-4-Hydroxy-D-proline:oxygen oxidoreductase (deaminating), EC 1.4.3.3
   O2 + cis-4-Hydroxy-D-proline → H2O2 + H+ + 1-Pyrroline-4-hydroxy-2-carboxylate  (cytosol)
   Genes: ACH33_RS11365

3. 1-Pyrroline-4-hydroxy-2-carboxylate aminohydrolase (decyclizing), EC 3.5.4.22
   NH3 + 2,5-Dioxopentanoate → H2O + H+ + 1-Pyrroline-4-hydroxy-2-carboxylate  (cytosol)
   Genes: ACH33_RS11335

4. D-Proline:oxygen oxidoreductase (deaminating), EC 1.4.3.3
   O2 + D-Proline → H2O2 + H+ + 1-Pyrroline-2-carboxylate  (cytosol)
   Genes: ACH33_RS11365

5. N2-Acetyl-L-ornithine:2-oxoglutarate aminotransferase, EC 2.6.1.11
   2-Oxoglutarate + N-Acetylornithine ⇌ L-Glutamate + 2-Acetamido-5-oxopentanoate  (cytosol)
   Genes: ACH33_RS02130

6. ATP:L-glutamate 5-phosphotransferase, EC 2.7.2.11
   ATP + L-Glutamate ⇌ ADP + L-Glutamyl 5-phosphate  (cytosol)
   Genes: ACH33_RS03070

7. L-glutamate-5-semialdehyde:NADP+ 5-oxidoreductase (phosphorylating), EC 1.2.1.41
   NADPH + H+ + L-Glutamyl 5-phosphate → NADP + Phosphate + L-Glutamate5-semialdehyde  (cytosol)
   Genes: ACH33_RS03065

8. L-glutamate 5-semialdehyde dehydratase (spontaneous)
   L-Glutamate5-semialdehyde → H2O + H+ + 1-Pyrroline-5-carboxylate  (cytosol)

9. Proline dehydrogenase, EC 1.5.99.8
   FAD + L-Proline ⇌ FADH2 + 1-Pyrroline-5-carboxylate  (cytosol)
   Genes: ACH33_RS10700 and ACH33_RS03730

10. L-Proline:NADP+ 5-oxidoreductase, EC 1.5.1.2
   NADP + L-Proline ⇌ NADPH + 2 H+ + 1-Pyrroline-5-carboxylate  (cytosol)
   Genes: ACH33_RS03060 or ACH33_RS05195

11. L-Proline:NAD+ 5-oxidoreductase, EC 1.5.1.2
   NAD + L-Proline ⇌ NADH + 2 H+ + 1-Pyrroline-5-carboxylate  (cytosol)
   Genes: ACH33_RS03060

12. L-Ornithine:2-oxo-acid aminotransferase, EC 2.6.1.13
   2-Oxoglutarate + Ornithine ⇌ L-Glutamate + L-Glutamate5-semialdehyde  (cytosol)
   Genes: ACH33_RS02925

13. putrescine:2-oxoglutarate aminotransferase, EC 2.6.1.29, 2.6.1.82
   2-Oxoglutarate + Putrescine ⇌ L-Glutamate + 4-Aminobutanal  (cytosol)
   Genes: ACH33_RS17055

14. 4-Aminobutyraldehyde:NAD+ oxidoreductase, EC 1.2.1.3
   H2O + NADP + 4-Aminobutanal → NADPH + 2 H+ + GABA  (cytosol)
   Genes: ACH33_RS08155 and ACH33_RS04660 and ACH33_RS09650 and ACH33_RS13105 and ACH33_RS15575 and ACH33_RS17060

15. 4-aminobutanal:NAD+ 1-oxidoreductase, EC 1.2.1.-, 1.2.1.19, 1.2.1.3
   H2O + NAD + 4-Aminobutanal → NADH + 2 H+ + GABA  (cytosol)
   Genes: ACH33_RS08155 and ACH33_RS04660 and ACH33_RS09650 and ACH33_RS13105 and ACH33_RS15575 and ACH33_RS17060

16. L-Glutamate 5-semialdehyde:NAD+ oxidoreductase, EC 1.2.1.88, 1.5.1.12
   H2O + NAD + L-Glutamate5-semialdehyde → NADH + L-Glutamate + 2 H+  (cytosol)
   Genes: ACH33_RS02920 and ACH33_RS03725

17. 4-Guanidinobutanamide amidohydrolase, EC 3.5.1.4
   H2O + 4-Guanidinobutanamide → NH3 + 4-Guanidinobutanoate  (cytosol)
   Genes: ACH33_RS05770

18. L-arginine carboxy-lyase (agmatine-forming), EC 4.1.1.19
   L-Arginine + H+ → CO2 + Agmatine  (cytosol)
   Genes: ACH33_RS06525

19. Agmatine amidinohydrolase, EC 3.5.3.11
   H2O + Agmatine → Urea + Putrescine  (cytosol)
   Genes: ACH33_RS01175

20. ATP:N-acetyl-L-glutamate 5-phosphotransferase, EC 2.7.2.8
   ATP + N-Acetyl-L-glutamate ⇌ ADP + n-acetylglutamyl-phosphate  (cytosol)
   Genes: ACH33_RS02125

21. N-acetyl-L-glutamate-5-semialdehyde:NADP+ 5-oxidoreductase (phosphrylating), EC 1.2.1.38
   NADPH + H+ + n-acetylglutamyl-phosphate → NADP + Phosphate + 2-Acetamido-5-oxopentanoate  (cytosol)
   Genes: ACH33_RS02120

22. L-Arginine amidinohydrolase, EC 3.5.3.1
   H2O + L-Arginine → Ornithine + Urea  (cytosol)
   Genes: ACH33_RS17360

23. L-ornithine ammonia-lyase (cyclizing; L-proline-forming), EC 4.3.1.12
   Ornithine → NH3 + L-Proline  (cytosol)
   Genes: ACH33_RS13280 and ACH33_RS02515

24. N2-Acetyl-L-ornithine amidohydrolase, EC 3.5.1.14, 3.5.1.16
   H2O + N-Acetylornithine ⇌ Acetate + Ornithine  (cytosol)
   Genes: ACH33_RS16645

25. Carbamoyl-phosphate:L-ornithine carbamoyltransferase, EC 2.1.3.3
   Ornithine + Carbamoylphosphate → Phosphate + H+ + Citrulline  (cytosol)
   Genes: ACH33_RS02145

26. L-ornithine carboxy-lyase (putrescine-forming), EC 4.1.1.17
   Ornithine + H+ → CO2 + Putrescine  (cytosol)

27. trans-4-Hydroxy-L-proline:(acceptor) oxidoreductase, EC 1.5.-.-
   FAD + trans-4-Hydroxy-L-proline ⇌ FADH2 + 3-Hydroxy-L-1-pyrroline-5-carboxylate  (cytosol)
   Genes: ACH33_RS10700 and ACH33_RS03730

28. Urea-1-carboxylate amidohydrolase, EC 3.5.1.54
   H2O + 3 H+ + Allophanate → 2 CO2 + 2 NH3  (cytosol)
   Genes: ACH33_RS08785 and ACH33_RS08780 and ACH33_RS01035 and ACH33_RS08810 and ACH33_RS08815 and ACH33_RS01030

Genes: ACH33_RS11370, ACH33_RS03070, ACH33_RS11335, ACH33_RS13280, ACH33_RS02515, ACH33_RS10700, ACH33_RS03730, ACH33_RS11365, ACH33_RS02130, ACH33_RS05770, ACH33_RS17055, ACH33_RS06525, ACH33_RS02125, ACH33_RS17360, ACH33_RS03060, ACH33_RS05195, ACH33_RS16645, ACH33_RS01175, ACH33_RS08155, ACH33_RS04660, ACH33_RS09650, ACH33_RS13105, ACH33_RS15575, ACH33_RS17060, ACH33_RS03065, ACH33_RS02925, ACH33_RS02120, ACH33_RS02920, ACH33_RS03725, ACH33_RS08785, ACH33_RS08780, ACH33_RS01035, ACH33_RS08810, ACH33_RS08815, ACH33_RS01030, ACH33_RS02145

Subsystem: Arginine and proline metabolism